Organism: Homo sapiens
Evidence: text mining, prediction, high-throughput screens or automatic expansion of pathway diagrams; not curated as such by hand

Text-mined or predicted regulation:
- Transcription factors without a cited paper, each regulates transcription of [this gene product]: CTCF, EGR1, ETS1, HNF4A, MITF, TFAP2C, ZNF263 [PAZAR, DoRothEA confidence D]; SPI1 [ENCODE-proximal]

Target: PACC1
Identifier: Q9H813
Protein name: Proton-activated chloride channel